Organism: Sequoiadendron giganteum
Source: MapMan bin assignment (PLAZA 5.0)

Component (1):
SEGI_30925

GTPase component (2):
SEGI_04248, SEGI_34072

MapMan bin: Protein biosynthesis > mRNA quality control > NGD No-Go Decay > DOM34-HBS1 aberrant mRNA detection complex
Identifier: 17.3.3.1
Parent bin: Protein biosynthesis > mRNA quality control > NGD No-Go Decay
Child terms with annotated genes: Protein biosynthesis > mRNA quality control > NGD No-Go Decay > DOM34-HBS1 aberrant mRNA detection complex > component DOM34/LML1 (1); Protein biosynthesis > mRNA quality control > NGD No-Go Decay > DOM34-HBS1 aberrant mRNA detection complex > GTPase component HBS1/SPL33/SKI7 (2)
